A KEGG organism pathway
Organism: Thermus sp. CCB_US3_UF1 (Prokaryotes > Bacteria > Deinococcota > Thermus)
Genes are placed on KEGG's reference pathway by orthology. The organism may not use every step.

[Reaction sequence 1]
1. Pyruvate => (S)-2-Acetolactate. (S)-2-Acetolactate + CO2 <=> 2 Pyruvate (R00226, EC 2.2.1.6). Catalysed by acetolactate synthase I/II/III large subunit: TCCBUS3UF1_9290; acetolactate synthase I/III small subunit: TCCBUS3UF1_9300.
2. (S)-2-Acetolactate <=> 3-Hydroxy-3-methyl-2-oxobutanoic acid (R05071, EC 1.1.1.86). Catalysed by ketol-acid reductoisomerase: TCCBUS3UF1_9310.
3. 3-Hydroxy-3-methyl-2-oxobutanoic acid <=> (R)-2,3-Dihydroxy-3-methylbutanoate. (R)-2,3-Dihydroxy-3-methylbutanoate + NADP+ <=> 3-Hydroxy-3-methyl-2-oxobutanoic acid + NADPH + H+ (R04440, EC 1.1.1.86). Catalysed by ketol-acid reductoisomerase: TCCBUS3UF1_9310.
Alternative to steps 2-3: (S)-2-Acetolactate => (R)-2,3-Dihydroxy-3-methylbutanoate. (R)-2,3-Dihydroxy-3-methylbutanoate + NADP+ <=> (S)-2-Acetolactate + NADPH + H+ (R04439, EC 1.1.1.86). Catalysed by ketol-acid reductoisomerase: TCCBUS3UF1_9310.
4. (R)-2,3-Dihydroxy-3-methylbutanoate => 3-Methyl-2-oxobutanoic acid. (R)-2,3-Dihydroxy-3-methylbutanoate <=> 3-Methyl-2-oxobutanoic acid + H2O (R04441, EC 4.2.1.9). Catalysed by dihydroxy-acid dehydratase: TCCBUS3UF1_8520.
5. 3-Methyl-2-oxobutanoic acid => L-Valine. L-Valine + 2-Oxoglutarate <=> 3-Methyl-2-oxobutanoic acid + L-Glutamate (R01214, EC 2.6.1.42). Catalysed by branched-chain amino acid aminotransferase: TCCBUS3UF1_18650.
6. New starting compound: 2-Oxobutanoate => (S)-2-Aceto-2-hydroxybutanoate. Pyruvate + 2-Oxobutanoate <=> (S)-2-Aceto-2-hydroxybutanoate + CO2 (R08648, EC 2.2.1.6). Catalysed by acetolactate synthase I/II/III large subunit: TCCBUS3UF1_9290; acetolactate synthase I/III small subunit: TCCBUS3UF1_9300.
7. (S)-2-Aceto-2-hydroxybutanoate <=> (R)-3-Hydroxy-3-methyl-2-oxopentanoate (R05069, EC 1.1.1.86). Catalysed by ketol-acid reductoisomerase: TCCBUS3UF1_9310.
8. (R)-3-Hydroxy-3-methyl-2-oxopentanoate <=> (R)-2,3-Dihydroxy-3-methylpentanoate. (R)-2,3-Dihydroxy-3-methylpentanoate + NADP+ <=> (R)-3-Hydroxy-3-methyl-2-oxopentanoate + NADPH + H+ (R05068, EC 1.1.1.86). Catalysed by ketol-acid reductoisomerase: TCCBUS3UF1_9310.
9. (R)-2,3-Dihydroxy-3-methylpentanoate => (S)-3-Methyl-2-oxopentanoic acid. (R)-2,3-Dihydroxy-3-methylpentanoate <=> (S)-3-Methyl-2-oxopentanoic acid + H2O (R05070, EC 4.2.1.9). Catalysed by dihydroxy-acid dehydratase: TCCBUS3UF1_8520.
10. (S)-3-Methyl-2-oxopentanoic acid => L-Isoleucine. L-Isoleucine + 2-Oxoglutarate <=> (S)-3-Methyl-2-oxopentanoic acid + L-Glutamate (R02199, EC 2.6.1.42). Catalysed by branched-chain amino acid aminotransferase: TCCBUS3UF1_18650.

[Reaction sequence 2]
1. 3-Methyl-2-oxobutanoic acid + Acetyl-CoA => alpha-Isopropylmalate. alpha-Isopropylmalate + CoA <=> Acetyl-CoA + 3-Methyl-2-oxobutanoic acid + H2O (R01213, EC 2.3.3.13). Catalysed by 2-isopropylmalate synthase: TCCBUS3UF1_9320, TCCBUS3UF1_9330.
2. alpha-Isopropylmalate <=> (2R,3S)-3-Isopropylmalate. alpha-Isopropylmalate <=> 2-Isopropylmaleate + H2O (R03968, EC 4.2.1.33). Catalysed by 3-isopropylmalate/(R)-2-methylmalate dehydratase large subunit: TCCBUS3UF1_8570; 3-isopropylmalate/(R)-2-methylmalate dehydratase small subunit: TCCBUS3UF1_8560. Then: (2R,3S)-3-Isopropylmalate <=> 2-Isopropylmaleate + H2O (R04001, EC 4.2.1.33). Catalysed by 3-isopropylmalate/(R)-2-methylmalate dehydratase large subunit: TCCBUS3UF1_8570; 3-isopropylmalate/(R)-2-methylmalate dehydratase small subunit: TCCBUS3UF1_8560.
3. (2R,3S)-3-Isopropylmalate => 4-Methyl-2-oxopentanoate. (2R,3S)-3-Isopropylmalate + NAD+ <=> (2S)-2-Isopropyl-3-oxosuccinate + NADH + H+ (R04426, EC 1.1.1.85). Catalysed by 3-isopropylmalate dehydrogenase: TCCBUS3UF1_8550. Then: 4-Methyl-2-oxopentanoate + CO2 <=> (2S)-2-Isopropyl-3-oxosuccinate (R01652). Non-enzymatic.

[Reaction sequence 3 (genes listed for only part of it)]
1. Pyruvate => (R)-2-Methylmalate. Reaction R07399. No gene is listed for this step.
2. (R)-2-Methylmalate => 2-Methylmaleate. (R)-2-Methylmalate <=> 2-Methylmaleate + H2O (R03896, EC 4.2.1.35). Catalysed by 3-isopropylmalate/(R)-2-methylmalate dehydratase large subunit: TCCBUS3UF1_8570; 3-isopropylmalate/(R)-2-methylmalate dehydratase small subunit: TCCBUS3UF1_8560.
3. 2-Methylmaleate => D-erythro-3-Methylmalate. 2-Methylmaleate + H2O <=> D-erythro-3-Methylmalate (R03898, EC 4.2.1.35). Catalysed by 3-isopropylmalate/(R)-2-methylmalate dehydratase large subunit: TCCBUS3UF1_8570; 3-isopropylmalate/(R)-2-methylmalate dehydratase small subunit: TCCBUS3UF1_8560.
4. D-erythro-3-Methylmalate => 2-Oxobutanoate. 2-Oxobutanoate + CO2 + NADH + H+ <=> D-erythro-3-Methylmalate + NAD+ (R00994, EC 1.1.1.85). Catalysed by 3-isopropylmalate dehydrogenase: TCCBUS3UF1_8550.

[Further reactions]
L-Leucine <=> 4-Methyl-2-oxopentanoate. L-Leucine + 2-Oxoglutarate <=> 4-Methyl-2-oxopentanoate + L-Glutamate (R01090, EC 2.6.1.42). Catalysed by branched-chain amino acid aminotransferase: TCCBUS3UF1_18650.

The pathway described above: Valine, leucine and isoleucine biosynthesis - Thermus sp. CCB_US3_UF1
KEGG pathway thc00290
Class: Metabolism > Amino acid metabolism

[Modules complete in this genome]
Valine/isoleucine biosynthesis, pyruvate => valine / 2-oxobutanoate => isoleucine (M00019)
Leucine biosynthesis, 2-oxoisovalerate => 2-oxoisocaproate (M00432)
